Target: KDM4E
Organism: Homo sapiens
Evidence: text mining, prediction, high-throughput screens or automatic expansion of pathway diagrams; not curated as such by hand
Identifier: B2RXH2
Protein name: Lysine-specific demethylase 4E

Text-mined or predicted regulation:
- Transcription factors without a cited paper, each regulates transcription of KDM4E: STAT1 [PAZAR, DoRothEA confidence D]